Butanoate metabolism - Paraburkholderia terricola
KEGG pathway pts00650
Organism: Paraburkholderia terricola (Prokaryotes > Bacteria > Betaproteobacteria > Paraburkholderia)
Derived from the reference map by orthology, which does not show that the pathway is active here.
Only part of this genome's gene assignments is listed here.
Class: Metabolism > Carbohydrate metabolism

Ketone body biosynthesis, acetyl-CoA => acetoacetate/3-hydroxybutyrate/acetone (module M00088, partly present)
(1) Acetyl-CoA <=> Acetoacetyl-CoA. 2 Acetyl-CoA <=> CoA + Acetoacetyl-CoA (R00238, EC 2.3.1.9). Catalysed by acetyl-CoA C-acetyltransferase: CUJ90_01165, CUJ90_07835, CUJ90_07860, CUJ90_08445, CUJ90_10950, CUJ90_25490.
(2) Acetoacetyl-CoA + Acetyl-CoA => (S)-3-Hydroxy-3-methylglutaryl-CoA. Reaction R01978.
(3) (S)-3-Hydroxy-3-methylglutaryl-CoA => Acetoacetate + Acetyl-CoA. (S)-3-Hydroxy-3-methylglutaryl-CoA <=> Acetyl-CoA + Acetoacetate (R01360, EC 4.1.3.4). Catalysed by hydroxymethylglutaryl-CoA lyase: CUJ90_01100, CUJ90_23845, CUJ90_25480.
(4) Acetoacetate <=> (R)-3-Hydroxybutanoate. (R)-3-Hydroxybutanoate + NAD+ <=> Acetoacetate + NADH + H+ (R01361, EC 1.1.1.30). Catalysed by 3-hydroxybutyrate dehydrogenase: CUJ90_05525, CUJ90_25225.
(5) From the product of step 3: Acetoacetate => Acetone. Acetoacetate <=> Acetone + CO2 (R01366, EC 4.1.1.4). Catalysed by acetoacetate decarboxylase: CUJ90_25220.

GABA (gamma-Aminobutyrate) shunt (module M00027, partly present)
(1) L-Glutamate => 4-Aminobutanoate. Reaction R00261.
(2) 4-Aminobutanoate <=> Succinate semialdehyde. 4-Aminobutanoate + 2-Oxoglutarate <=> Succinate semialdehyde + L-Glutamate (R01648, EC 2.6.1.19). Catalysed by 4-aminobutyrate aminotransferase: CUJ90_20585.
(3) Succinate semialdehyde => Succinate. Succinate semialdehyde + NAD+ + H2O <=> Succinate + NADH + H+ (R00713, EC 1.2.1.16). Catalysed by succinate-semialdehyde dehydrogenase / glutarate-semialdehyde dehydrogenase: gabD (CUJ90_06970), CUJ90_09350, gabD (CUJ90_26505). Alternatively: Succinate semialdehyde + NADP+ + H2O <=> Succinate + NADPH + H+ (R00714, EC 1.2.1.16, 1.2.1.79). Catalysed by succinate-semialdehyde dehydrogenase / glutarate-semialdehyde dehydrogenase: gabD, CUJ90_09350.

Further reactions
- Acetoacetate <=> Acetoacetyl-CoA. Succinyl-CoA + Acetoacetate <=> Succinate + Acetoacetyl-CoA (R00410, EC 2.8.3.5). Catalysed by 3-oxoacid CoA-transferase subunit A: CUJ90_12395; 3-oxoacid CoA-transferase subunit B: CUJ90_12390.
- Acetoacetate => Acetoacetyl-CoA. ATP + Acetoacetate + CoA <=> AMP + Diphosphate + Acetoacetyl-CoA (R01357, EC 6.2.1.16). Catalysed by acetoacetyl-CoA synthetase: CUJ90_08750.
- Succinate <=> Fumarate. Quinone + Succinate <=> Hydroquinone + Fumarate (R02164, EC 1.3.5.1). Catalysed by succinate dehydrogenase flavoprotein subunit: CUJ90_24305; succinate dehydrogenase iron-sulfur subunit: sdhB (CUJ90_24310); succinate dehydrogenase cytochrome b subunit: sdhC (CUJ90_24295); succinate dehydrogenase membrane anchor subunit: sdhD (CUJ90_24300).
- (R)-Malate <=> Pyruvate. (R)-Malate + NAD+ <=> Pyruvate + CO2 + NADH + H+ (R00215, EC 1.1.1.83). Catalysed by tartrate dehydrogenase/decarboxylase / D-malate dehydrogenase: CUJ90_26570, CUJ90_31930.
- Pyruvate => (S)-2-Acetolactate. (S)-2-Acetolactate + CO2 <=> 2 Pyruvate (R00226, EC 2.2.1.6). Catalysed by acetolactate synthase I/II/III large subunit: CUJ90_04765, ilvB (CUJ90_05140), CUJ90_17950, CUJ90_23480, ilvB (CUJ90_31575); acetolactate synthase I/III small subunit: CUJ90_05145.
- Butanoyl-CoA => Crotonoyl-CoA. Butanoyl-CoA + FAD <=> FADH2 + Crotonoyl-CoA (R01175, EC 1.3.8.1). Catalysed by butyryl-CoA dehydrogenase: CUJ90_01155.
- Crotonoyl-CoA => Butanoyl-CoA. Butanoyl-CoA + NAD+ <=> Crotonoyl-CoA + NADH + H+ (R01171, EC 1.3.1.44). Catalysed by enoyl-[acyl-carrier protein] reductase / trans-2-enoyl-CoA reductase (NAD+): CUJ90_08785.
- Crotonoyl-CoA <=> (S)-3-Hydroxybutanoyl-CoA. (S)-3-Hydroxybutanoyl-CoA <=> Crotonoyl-CoA + H2O (R03026, EC 4.2.1.150, 4.2.1.17). Catalysed by enoyl-CoA hydratase: CUJ90_15990; short-chain-enoyl-CoA hydratase: CUJ90_22970.
- (S)-3-Hydroxybutanoyl-CoA <=> Acetoacetyl-CoA. (S)-3-Hydroxybutanoyl-CoA + NAD+ <=> Acetoacetyl-CoA + NADH + H+ (R01975, EC 1.1.1.35). Catalysed by 3-hydroxyacyl-CoA dehydrogenase: CUJ90_02160, CUJ90_08440.
- (S)-3-Hydroxybutanoyl-CoA <=> Acetoacetyl-CoA. (S)-3-Hydroxybutanoyl-CoA + NADP+ <=> Acetoacetyl-CoA + NADPH + H+ (R01976, EC 1.1.1.157). Catalysed by 3-hydroxybutyryl-CoA dehydrogenase: CUJ90_05360, CUJ90_05800.
- (R)-3-Hydroxybutanoyl-CoA <=> Acetoacetyl-CoA. (R)-3-Hydroxybutanoyl-CoA + NADP+ <=> Acetoacetyl-CoA + NADPH + H+ (R01977, EC 1.1.1.36). Catalysed by acetoacetyl-CoA reductase: CUJ90_07840, CUJ90_19925, CUJ90_29065.
- (R)-3-Hydroxybutanoyl-CoA <=> Poly-beta-hydroxybutyrate. n (R)-3-Hydroxybutanoyl-CoA <=> Poly-beta-hydroxybutyrate + n CoA (R04254, EC 2.3.1.304). Catalysed by poly[(R)-3-hydroxyalkanoate] polymerase subunit PhaC: CUJ90_07830.
- Poly-beta-hydroxybutyrate <=> (R)-3-((R)-3-Hydroxybutanoyloxy)butanoate. Poly-beta-hydroxybutyrate + H2O <=> Poly[(R)-3-hydroxybutanoate]x + (R)-3-((R)-3-Hydroxybutanoyloxy)butanoate (R05118, EC 3.1.1.75). Catalysed by poly(3-hydroxybutyrate) depolymerase: CUJ90_04715, CUJ90_24195.
- (R)-3-((R)-3-Hydroxybutanoyloxy)butanoate <=> (R)-3-Hydroxybutanoate. (R)-3-((R)-3-Hydroxybutanoyloxy)butanoate + H2O <=> 2 (R)-3-Hydroxybutanoate (R00048, EC 3.1.1.22). Catalysed by hydroxybutyrate-dimer hydrolase: CUJ90_26980.
- Succinyl-CoA <=> Succinate. Succinyl-CoA + Acetate <=> Acetyl-CoA + Succinate (R10343, EC 2.8.3.18). Catalysed by succinyl-CoA:acetate CoA-transferase: CUJ90_19110.
